Pathway: Carbon fixation pathways in prokaryotes - Acinetobacter thermotolerans
KEGG pathway atv00720
Organism: Acinetobacter thermotolerans (Prokaryotes > Bacteria > other Gammaproteobacteria > Acinetobacter)
Projected from a reference pathway through KEGG orthologs, so not all of it need apply to this organism.
Only part of this genome's gene assignments is listed here.
Class: Metabolism > Energy metabolism

Carbon fixation is an important pathway for autotrophs living in various environments. Plants and cyanobacteria fix CO2 as organic compounds using solar energy mainly by the reductive pentose phosphate cycle (also called Calvin cycle, Calvin-Benson cycle, or Calvin-Benson-Bassham cycle). There are, at least, five additional carbon fixation pathways known to exist in autotrophic bacteria and archaea, which differ in reducing compounds, energy source, and oxygen sensitivity of enzymes. (i) The reductive citric acid cycle (Arnon-Buchanan cycle) is found in microaerophiles and anaerobes, such as green sulfur bacteria. In one complete turn of this cycle, four molecules of CO2 are fixed by the enzymes that are sensitive to oxygen, resulting in the production of one molecule of oxaloacetate, which is itself an intermediate of the cycle. (ii) The reductive acetyl-CoA pathway (Wood-Ljungdahl pathway) is found in strictly anaerobic bacteria and archaea (Proteobacteria, Planctomycetes, Spirochaetes, and Euryarchaeota), some of which are methane-forming. A bifunctional enzyme, carbon monoxide dehydrogenase/acetyl-CoA synthase, catalyzes the reactions from CO2 to CO and from CO2 to a methyl group, and then to generate acetyl-CoA. (iii) The 3-hydroxypropionate bicycle is found in some green non-sulphur bacteria of the family Chloroflexaceae. In one complete turn of this bicycle, three molecules of bicarbonate are converted into one molecule of pyruvate. In addition, this bicycle provides the secondary benefit of useful intermediates for biosynthesis: acetyl-CoA, glyoxylate, and succinyl-CoA. (iv) The hydroxypropionate-hydroxybutyrate cycle is found in aerobic Crenarchaeota, Acidianus, Metallosphaera, and Sulfolobales. Some of the intermediates and the carboxylation reactions are the same as in the 3-hydroxypropionate bicycle. One complete turn of this cycle generates two molecules of acetyl-CoA, one of which is reutilized in the the cycle and the other is removed for cell material biosynthesis. (v) The dicarboxylate-hydroxybutyrate cycle was named after its intermediates: succinate (a kind of dicarboxylate) and hydroxybutyrate. This cycle has been found only in Ignicoccus hospitals, a strictly anaerobic hyperthermophilic archaea. Recent genome study suggests that this cycle may exist in Desulfurococcales (to which Ignicoccus belongs) and Thermoproteales (a taxon close to the origin of archaea). The first half of the cycle, from acetyl-CoA to succinate-CoA, corresponds to the reductive citric acid cycle and the latter half of the cycle, from succinate-CoA to two molecules of acetyl-CoA, corresponds to the hydroxypropionate-hydroxybutyrate cycle.

## Reactions
* Acetyl-CoA => Malonyl-CoA. ATP + Acetyl-CoA + HCO3- <=> ADP + Orthophosphate + Malonyl-CoA (R00742, EC 6.4.1.2). Catalysed by acetyl-CoA carboxylase, biotin carboxylase subunit: accC (ABEF79_08870); acetyl-CoA carboxylase carboxyl transferase subunit beta: accD (ABEF79_12745); acetyl-CoA carboxylase biotin carboxyl carrier protein: accB (ABEF79_08865).
* Succinate <=> Fumarate. Quinone + Succinate <=> Hydroquinone + Fumarate (R02164, EC 1.3.5.1). Catalysed by succinate dehydrogenase flavoprotein subunit: sdhA (ABEF79_11445); succinate dehydrogenase cytochrome b subunit: sdhC (ABEF79_11455); succinate dehydrogenase membrane anchor subunit: sdhD (ABEF79_11450).
* Fumarate <=> (S)-Malate. (S)-Malate <=> Fumarate + H2O (R01082, EC 4.2.1.2). Catalysed by fumarate hydratase, class II: fumC (ABEF79_08820).
* Acetoacetyl-CoA => Acetyl-CoA. 2 Acetyl-CoA <=> CoA + Acetoacetyl-CoA (R00238, EC 2.3.1.9). Catalysed by acetyl-CoA C-acetyltransferase: ABEF79_03110.
* Phosphoenolpyruvate => Oxaloacetate. Orthophosphate + Oxaloacetate <=> H2O + Phosphoenolpyruvate + CO2 (R00345, EC 4.1.1.31). Catalysed by phosphoenolpyruvate carboxylase: ppc (ABEF79_15870).
* Succinate => Succinyl-CoA. ATP + Succinate + CoA <=> ADP + Orthophosphate + Succinyl-CoA (R00405, EC 6.2.1.5). Catalysed by succinyl-CoA synthetase alpha subunit: sucD (ABEF79_11415); succinyl-CoA synthetase beta subunit: sucC (ABEF79_11420).
* Isocitrate => cis-Aconitate. Isocitrate <=> cis-Aconitate + H2O (R01900, EC 4.2.1.3). Catalysed by aconitate hydratase 2 / 2-methylisocitrate dehydratase: ABEF79_08460.
* cis-Aconitate => Citrate. Citrate <=> cis-Aconitate + H2O (R01325, EC 4.2.1.3). Catalysed by aconitate hydratase 2 / 2-methylisocitrate dehydratase: ABEF79_08460.
* 10-Formyltetrahydrofolate => 5,10-Methenyltetrahydrofolate. 5,10-Methenyltetrahydrofolate + H2O <=> 10-Formyltetrahydrofolate + H+ (R01655, EC 3.5.4.9). Catalysed by methylenetetrahydrofolate dehydrogenase (NADP+) / methenyltetrahydrofolate cyclohydrolase: folD (ABEF79_11275), folD (ABEF79_16175).
* 5,10-Methenyltetrahydrofolate => 5,10-Methylenetetrahydrofolate. 5,10-Methylenetetrahydrofolate + NADP+ <=> 5,10-Methenyltetrahydrofolate + NADPH (R01220, EC 1.5.1.5). Catalysed by methylenetetrahydrofolate dehydrogenase (NADP+) / methenyltetrahydrofolate cyclohydrolase: folD.
* 5,10-Methylenetetrahydrofolate => 5-Methyltetrahydrofolate. 5-Methyltetrahydrofolate + NAD+ <=> 5,10-Methylenetetrahydrofolate + NADH + H+ (R07168, EC 1.5.1.54). Catalysed by methylenetetrahydrofolate reductase (NADH): metF (ABEF79_04465).
* Acetyl-CoA <=> Acetyl phosphate. Acetyl-CoA + Orthophosphate <=> CoA + Acetyl phosphate (R00230, EC 2.3.1.8). Catalysed by phosphate acetyltransferase: pta (ABEF79_02300).
* Acetate => Acetyl-CoA. ATP + Acetate + CoA <=> AMP + Diphosphate + Acetyl-CoA (R00235, EC 6.2.1.1). Catalysed by acetyl-CoA synthetase: acs (ABEF79_00755).

## Modules complete in this genome
* Phosphate acetyltransferase-acetate kinase pathway, acetyl-CoA => acetate (M00579)
